Protein glycosylation in Polynucleobacter kasalickyi

Class: Protein modification. Proteins placed by automatic annotation (unreviewed entries).

Other members. Genes: SAMN06296008_108137 (A0A1W2AGR6), SAMN06296008_11714 (A0A1W2BYP5)
